Alpha-ribazole biosynthesis in Candidatus Frankia alpina

Class: Nucleoside biosynthesis. Proteins placed by automatic annotation (unreviewed entries).

Sub-pathway: alpha-ribazole from 5,6-dimethylbenzimidazole
Step 1 of 2: nicotinate-nucleotide--dimethylbenzimidazole phosphoribosyltransferase (EC 2.4.2.21). Genes: cobT (E7Y31_14645, A0A4S5EKE6)
  5,6-dimethylbenzimidazole + nicotinate beta-D-ribonucleotide = alpha-ribazole 5'-phosphate + nicotinate + H(+) [RHEA:11196]
